One subsystem of EMBL GEMs Actinomyces liubingyangii VUL4 1, a genome-scale metabolic model of Actinomyces liubingyangii VUL4 1: 80 reactions and 38 genes.
The model file names no subsystems; reactions are grouped by the subsystem or pathway that their identifiers have in BiGG, VMH, KEGG or MetaCyc, so a group may be only a fragment of its pathway.

- 1,2-Diacyl-sn-glycerol (dioctadec-11-enoyl, n-C18:1) [periplasm] => 1,2-Diacyl-sn-glycerol (dioctadec-11-enoyl, n-C18:1) [cytosol]. 1,2 diacylglycerol transport via flipping (periplasm to cytoplasm, n-C18:1), no gene assigned.
- 2-Acyl-sn-glycero-3-phosphoethanolamine (n-C12:0) [periplasm] => 2-Acyl-sn-glycero-3-phosphoethanolamine (n-C12:0) [cytosol]. 2-Acyl-sn-glycero-3-phosphoethanolamine (n-C12:0) transporter via facilitated diffusion (periplasm), no gene assigned.
- 2-Acyl-sn-glycero-3-phosphoethanolamine (n-C14:0) [periplasm] => 2-Acyl-sn-glycero-3-phosphoethanolamine (n-C14:0) [cytosol]. 2-Acyl-sn-glycero-3-phosphoethanolamine (n-C14:0) transporter via facilitated diffusion (periplasm), no gene assigned.
- 2-Acyl-sn-glycero-3-phosphoethanolamine (n-C14:1) [periplasm] => 2-Acyl-sn-glycero-3-phosphoethanolamine (n-C14:1) [cytosol]. 2-Acyl-sn-glycero-3-phosphoethanolamine (n-C14:1) transporter via facilitated diffusion (periplasm), no gene assigned.
- 2-Acyl-sn-glycero-3-phosphoethanolamine (n-C16:0) [periplasm] => 2-Acyl-sn-glycero-3-phosphoethanolamine (n-C16:0) [cytosol]. 2-Acyl-sn-glycero-3-phosphoethanolamine (n-C16:0) transporter via facilitated diffusion (periplasm), no gene assigned.
- 2-Acyl-sn-glycero-3-phosphoethanolamine (n-C16:1) [periplasm] => 2-Acyl-sn-glycero-3-phosphoethanolamine (n-C16:1) [cytosol]. 2-Acyl-sn-glycero-3-phosphoethanolamine (n-C16:1) transporter via facilitated diffusion (periplasm), no gene assigned.
- 2-Acyl-sn-glycero-3-phosphoethanolamine (n-C18:0) [periplasm] => 2-Acyl-sn-glycero-3-phosphoethanolamine (n-C18:0) [cytosol]. 2-Acyl-sn-glycero-3-phosphoethanolamine (n-C18:0) transporter via facilitated diffusion (periplasm), no gene assigned.
- 2-Acyl-sn-glycero-3-phosphoethanolamine (n-C18:1) [periplasm] => 2-Acyl-sn-glycero-3-phosphoethanolamine (n-C18:1) [cytosol]. 2-Acyl-sn-glycero-3-phosphoethanolamine (n-C18:1) transporter via facilitated diffusion (periplasm), no gene assigned.
- 2-Acyl-sn-glycero-3-phosphoglycerol (n-C12:0) [periplasm] => 2-Acyl-sn-glycero-3-phosphoglycerol (n-C12:0) [cytosol]. 2-Acyl-sn-glycero-3-phosphoglycerol (n-C12:0) transporter via facilitated diffusion (periplasm), no gene assigned.
- 2-Acyl-sn-glycero-3-phosphoglycerol (n-C14:1) [periplasm] => 2-Acyl-sn-glycero-3-phosphoglycerol (n-C14:1) [cytosol]. 2-Acyl-sn-glycero-3-phosphoglycerol (n-C14:1) transporter via facilitated diffusion (periplasm), no gene assigned.
- 2-Acyl-sn-glycero-3-phosphoglycerol (n-C16:1) [periplasm] => 2-Acyl-sn-glycero-3-phosphoglycerol (n-C16:1) [cytosol]. 2-Acyl-sn-glycero-3-phosphoglycerol (n-C16:1) transporter via facilitated diffusion (periplasm), no gene assigned.
- 2-Acyl-sn-glycero-3-phosphoglycerol (n-C18:0) [periplasm] => 2-Acyl-sn-glycero-3-phosphoglycerol (n-C18:0) [cytosol]. 2-Acyl-sn-glycero-3-phosphoglycerol (n-C18:0) transporter via facilitated diffusion (periplasm), no gene assigned.
- H+ [periplasm] + 4-Hydroxyphenylacetate [periplasm] => H+ [cytosol] + 4-Hydroxyphenylacetate [cytosol]. 4 hydroxyphenylacetate transport in via proton symport periplasm, encoded by WP_083562963.1.
- Adenine [periplasm] + H+ [periplasm] <=> Adenine [cytosol] + H+ [cytosol]. Adenine transport via proton symport (reversible) (periplasm), encoded by WP_083562946.1.
- ATP [cytosol] + H2O [cytosol] + D-Alanyl-D-alanine [periplasm] => ADP [cytosol] + D-Alanyl-D-alanine [cytosol] + H+ [cytosol] + Phosphate [cytosol]. D-alanyl-D-alanine (DalaDala) transport via ABC system (periplasm), encoded by WP_073709404.1 and WP_073709541.1 and WP_073713282.1 and WP_073713626.1 and WP_073713910.1.
- L-Alanine [periplasm] + H+ [periplasm] => L-Alanine [cytosol] + H+ [cytosol]. L-alanine transport in via proton symport (periplasm), encoded by WP_073709379.1.
- L-Arabinose [cytosol] + H+ [periplasm] => H+ [cytosol] + L-Arabinose [periplasm]. L-arabinose transport via proton antiport (periplasm), encoded by WP_073713941.1.
- ATP [cytosol] + H2O [cytosol] + L-Arginine [periplasm] => ADP [cytosol] + L-Arginine [cytosol] + H+ [cytosol] + Phosphate [cytosol]. L-arginine transport via ABC system (periplasm) (EC 3.6.3.21), encoded by WP_073713374.1 and WP_073713818.1.
- Beta-Alanine [periplasm] + H+ [periplasm] => Beta-Alanine [cytosol] + H+ [cytosol]. Beta-alanine transport in via proton symport (periplasm), encoded by WP_073709379.1.
- ATP [cytosol] + H2O [cytosol] + Calcium [periplasm] => ADP [cytosol] + Calcium [cytosol] + H+ [cytosol] + Phosphate [cytosol]. Calcium transport via ABC system (periplasm) (EC 3.6.3.8), encoded by WP_073713572.1.
- ATP [cytosol] + H2O [cytosol] + Cys-Gly [periplasm] => ADP [cytosol] + Cys-Gly [cytosol] + H+ [cytosol] + Phosphate [cytosol]. L-Cysteinylglycine (Cys-Gly) transport via ABC system (periplasm), encoded by WP_073709404.1 and WP_073709541.1 and WP_073713282.1 and WP_073713626.1 and WP_073713910.1.
- Choline [periplasm] + H+ [periplasm] => Choline [cytosol] + H+ [cytosol]. Choline transport via proton symport (periplasm), encoded by WP_073713563.1.
- L-Carnitine [periplasm] + H+ [periplasm] <=> L-Carnitine [cytosol] + H+ [cytosol]. L-carnitine outward transport (H+ antiport), encoded by WP_073708670.1.
- ATP [cytosol] + H2O [cytosol] + Crotonobetaine [periplasm] => ADP [cytosol] + Crotonobetaine [cytosol] + H+ [cytosol] + Phosphate [cytosol]. Crotonobetaine transport via ABC system (periplasm), no gene assigned.
- Crotonobetaine [periplasm] + H+ [periplasm] <=> Crotonobetaine [cytosol] + H+ [cytosol]. Cronobetaine outward transport (H+ antiport), encoded by WP_073708670.1.
- ATP [cytosol] + L-Cysteine [cytosol] + H2O [cytosol] => ADP [cytosol] + H+ [cytosol] + Phosphate [cytosol] + L-Cysteine [periplasm]. L-cysteine export via ABC system (cytoplasm to periplasm) (EC 3.6.3.21), encoded by WP_073713034.1 and WP_083562818.1.
- D-Alanine [periplasm] + H+ [periplasm] => D-Alanine [cytosol] + H+ [cytosol]. D-alanine transport in via proton symport (periplasm), encoded by WP_073709379.1.
- H+ [periplasm] + D-Lactate [periplasm] <=> H+ [cytosol] + D-Lactate [cytosol]. D-lactate transport via proton symport (periplasm), encoded by WP_073713700.1.
- H+ [periplasm] + D-Serine [periplasm] => H+ [cytosol] + D-Serine [cytosol]. D-serine transport in via proton symport (periplasm), encoded by WP_073709379.1.
- GTP [cytosol] + H2O [cytosol] + Fe2+ [periplasm] => Fe2+ [cytosol] + GDP [cytosol] + H+ [cytosol] + Phosphate [cytosol]. Iron (II) transport via ABC system (GTP) (periplasm), encoded by WP_073713468.1.
- GTP [cytosol] + H2O [cytosol] + Fe3+ [periplasm] => Fe3+ [cytosol] + GDP [cytosol] + H+ [cytosol] + Phosphate [cytosol]. Iron (III) transport via ABC system (GTP) (periplasm), encoded by WP_073713468.1.
- ATP [cytosol] + Enterochelin [cytosol] + H2O [cytosol] => ADP [cytosol] + H+ [cytosol] + Phosphate [cytosol] + Enterochelin [periplasm]. Enterochelin transport2 via ABC system periplasm, encoded by WP_073713214.1.
- D-Glucose [periplasm] + H+ [periplasm] => D-Glucose [cytosol] + H+ [cytosol]. D-glucose transport in via proton symport (periplasm), encoded by WP_073713146.1.
- ATP [cytosol] + H2O [cytosol] + L-Glutamine [periplasm] => ADP [cytosol] + L-Glutamine [cytosol] + H+ [cytosol] + Phosphate [cytosol]. L-glutamine transport via ABC system (periplasm) (EC 3.6.3.21), encoded by WP_073713374.1 and WP_073713818.1.
- Glycine betaine [periplasm] + H+ [periplasm] => Glycine betaine [cytosol] + H+ [cytosol]. Glycine betaine transport via proton symport (periplasm), encoded by WP_073708670.1.
- Glycolate [periplasm] + H+ [periplasm] <=> Glycolate [cytosol] + H+ [cytosol]. Glycolate transport via proton symport, reversible (periplasm), encoded by WP_073713700.1.
- Glycerol [cytosol] <=> Glycerol [periplasm]. Glycerol transport via channel (periplasm), spontaneous (no gene).
- Glycine [periplasm] + H+ [periplasm] => Glycine [cytosol] + H+ [cytosol]. Glycine transport in via proton symport (periplasm), encoded by WP_073709379.1.
- H2O [periplasm] <=> H2O [cytosol]. H2O transport via diffusion (periplasm), spontaneous (no gene).
- H+ [periplasm] + Hexanoate (n-C6:0) [periplasm] <=> H+ [cytosol] + Hexanoate (n-C6:0) [cytosol]. Hexanoate transport via proton symport, reversible (periplasm), no gene assigned.
- ATP [cytosol] + H2O [cytosol] + L-Histidine [periplasm] => ADP [cytosol] + H+ [cytosol] + L-Histidine [cytosol] + Phosphate [cytosol]. L-histidine transport via ABC system (periplasm) (EC 3.6.3.21), encoded by WP_073713374.1 and WP_073713818.1.
- H+ [periplasm] + L-Lactate [periplasm] <=> H+ [cytosol] + L-Lactate [cytosol]. L-lactate reversible transport via proton symport (periplasm), encoded by WP_073713700.1.
- ATP [cytosol] + H2O [cytosol] + L-Lysine [periplasm] => ADP [cytosol] + H+ [cytosol] + L-Lysine [cytosol] + Phosphate [cytosol]. L-lysine transport via ABC system (periplasm) (EC 3.6.3.21), encoded by WP_073713374.1 and WP_073713818.1.
- H+ [periplasm] + Mn2+ [periplasm] => H+ [cytosol] + Mn2+ [cytosol]. Manganese (Mn+2) transport in via proton symport (periplasm), encoded by WP_083563065.1 or (WP_073708910.1 and WP_073713327.1 and WP_073713328.1).
- ATP [cytosol] + H2O [cytosol] + 1,2-dihexadecanoyl-sn-glycerol 3-phosphate [cytosol] => ADP [cytosol] + H+ [cytosol] + Phosphate [cytosol] + 1,2-dihexadecanoyl-sn-glycerol 3-phosphate [periplasm]. Phosphatidate transport via ABC system (n-C16:0, periplasm), encoded by WP_073708551.1.
- ATP [cytosol] + H2O [cytosol] + Phosphatidylethanolamine (didodecanoyl, n-C12:0) [cytosol] => ADP [cytosol] + H+ [cytosol] + Phosphate [cytosol] + Phosphatidylethanolamine (didodecanoyl, n-C12:0) [periplasm]. Phosphatidylethanolamine transport via ABC system (n-C12:0, periplasm), encoded by WP_073708551.1 or WP_073713051.1.
- ATP [cytosol] + H2O [cytosol] + Phosphatidylethanolamine (ditetradecanoyl, n-C14:0) [cytosol] => ADP [cytosol] + H+ [cytosol] + Phosphate [cytosol] + Phosphatidylethanolamine (ditetradecanoyl, n-C14:0) [periplasm]. Phosphatidylethanolamine transport via ABC system (n-C14:0, periplasm), encoded by WP_073708551.1.
- ATP [cytosol] + H2O [cytosol] + Phosphatidylethanolamine (ditetradec-7-enoyl, n-C14:1) [cytosol] => ADP [cytosol] + H+ [cytosol] + Phosphate [cytosol] + Phosphatidylethanolamine (ditetradec-7-enoyl, n-C14:1) [periplasm]. Phosphatidylethanolamine transport via ABC system (n-C14:1, periplasm), encoded by WP_073708551.1.
- ATP [cytosol] + H2O [cytosol] + Phosphatidylethanolamine (dihexadecanoyl, n-C16:0) [cytosol] => ADP [cytosol] + H+ [cytosol] + Phosphate [cytosol] + Phosphatidylethanolamine (dihexadecanoyl, n-C16:0) [periplasm]. Phosphatidylethanolamine transport via ABC system (n-C16:0, periplasm), encoded by WP_073708551.1 or WP_073713051.1.
- ATP [cytosol] + H2O [cytosol] + Phosphatidylethanolamine (dihexadec-9enoyl, n-C16:1) [cytosol] => ADP [cytosol] + H+ [cytosol] + Phosphate [cytosol] + Phosphatidylethanolamine (dihexadec-9enoyl, n-C16:1) [periplasm]. Phosphatidylethanolamine transport via ABC system (n-C16:1, periplasm), encoded by WP_073708551.1 or WP_073713051.1.
- ATP [cytosol] + H2O [cytosol] + Phosphatidylethanolamine (dioctadecanoyl, n-C18:0) [cytosol] => ADP [cytosol] + H+ [cytosol] + Phosphate [cytosol] + Phosphatidylethanolamine (dioctadecanoyl, n-C18:0) [periplasm]. Phosphatidylethanolamine transport via ABC system (n-C18:0, periplasm), encoded by WP_073708551.1 or WP_073713051.1.
- ATP [cytosol] + H2O [cytosol] + Phosphatidylethanolamine (dioctadec-11-enoyl, n-C18:1) [cytosol] => ADP [cytosol] + H+ [cytosol] + Phosphate [cytosol] + Phosphatidylethanolamine (dioctadec-11-enoyl, n-C18:1) [periplasm]. Phosphatidylethanolamine transport via ABC system (n-C18:1, periplasm), encoded by WP_073708551.1 or WP_073713051.1.
- ATP [cytosol] + H2O [cytosol] + Phosphatidylglycerol (didodecanoyl, n-C12:0) [cytosol] => ADP [cytosol] + H+ [cytosol] + Phosphate [cytosol] + Phosphatidylglycerol (didodecanoyl, n-C12:0) [periplasm]. Phosphatidylglycerol transport via ABC system (n-C12:0, periplasm), encoded by WP_073708551.1.
- ATP [cytosol] + H2O [cytosol] + Phosphatidylglycerol (ditetradec-7-enoyl, n-C14:1) [cytosol] => ADP [cytosol] + H+ [cytosol] + Phosphate [cytosol] + Phosphatidylglycerol (ditetradec-7-enoyl, n-C14:1) [periplasm]. Phosphatidylglycerol transport via ABC system (n-C14:1, periplasm), encoded by WP_073708551.1.
- ATP [cytosol] + H2O [cytosol] + Phosphatidylglycerol (dihexadecanoyl, n-C16:0) [cytosol] => ADP [cytosol] + H+ [cytosol] + Phosphate [cytosol] + Phosphatidylglycerol (dihexadecanoyl, n-C16:0) [periplasm]. Phosphatidylglycerol transport via ABC system (n-C16:0, periplasm), encoded by WP_073708551.1.
- ATP [cytosol] + H2O [cytosol] + Phosphatidylglycerol (dihexadec-9-enoyl, n-C16:1) [cytosol] => ADP [cytosol] + H+ [cytosol] + Phosphate [cytosol] + Phosphatidylglycerol (dihexadec-9-enoyl, n-C16:1) [periplasm]. Phosphatidylglycerol transport via ABC system (n-C16:1, periplasm), encoded by WP_073708551.1.
- ATP [cytosol] + H2O [cytosol] + Phosphatidylglycerol (dioctadecanoyl, n-C18:0) [cytosol] => ADP [cytosol] + H+ [cytosol] + Phosphate [cytosol] + Phosphatidylglycerol (dioctadecanoyl, n-C18:0) [periplasm]. Phosphatidylglycerol transport via ABC system (n-C18:0, periplasm), encoded by WP_073708551.1.
- ATP [cytosol] + H2O [cytosol] + Phosphatidylglycerol (dioctadec-11-enoyl, n-C18:1) [cytosol] => ADP [cytosol] + H+ [cytosol] + Phosphate [cytosol] + Phosphatidylglycerol (dioctadec-11-enoyl, n-C18:1) [periplasm]. Phosphatidylglycerol transport via ABC system (n-C18:1, periplasm), encoded by WP_073708551.1.
- ATP [cytosol] + H2O [cytosol] + Phosphatidylglycerophosphate (dihexadecanoyl, n-C16:0) [cytosol] => ADP [cytosol] + H+ [cytosol] + Phosphate [cytosol] + Phosphatidylglycerophosphate (dihexadecanoyl, n-C16:0) [periplasm]. Phosphatidylglycerophosphate transport via ABC system (n-C16:0, periplasm), encoded by WP_073708551.1 or WP_073713051.1.
- ATP [cytosol] + H2O [cytosol] + Phosphatidylglycerophosphate (dihexadec-9-enoyl, n-C16:1) [cytosol] => ADP [cytosol] + H+ [cytosol] + Phosphate [cytosol] + Phosphatidylglycerophosphate (dihexadec-9-enoyl, n-C16:1) [periplasm]. Phosphatidylglycerophosphate transport via ABC system (n-C16:1, periplasm), encoded by WP_073708551.1 or WP_073713051.1.
- ATP [cytosol] + H2O [cytosol] + L-Prolinylglycine [periplasm] => ADP [cytosol] + H+ [cytosol] + Phosphate [cytosol] + L-Prolinylglycine [cytosol]. L-Prolinylglycine (Pro-Gly) transport via ABC system (periplasm), encoded by WP_073709404.1 and WP_073709541.1 and WP_073713282.1 and WP_073713626.1 and WP_073713910.1.
- H+ [periplasm] + L-Proline [periplasm] <=> H+ [cytosol] + L-Proline [cytosol]. L-proline reversible transport via proton symport (periplasm), encoded by WP_073708670.1.
- ATP [cytosol] + H2O [cytosol] + Putrescine [periplasm] => ADP [cytosol] + H+ [cytosol] + Phosphate [cytosol] + Putrescine [cytosol]. Putrescine transport via ABC system (periplasm) (EC 3.6.3.31), encoded by WP_083562896.1.
- ATP [cytosol] + H2O [cytosol] + Salmochelin-S4 [cytosol] => ADP [cytosol] + H+ [cytosol] + Phosphate [cytosol] + Salmochelin-S4 [periplasm]. Salmochelin S4 transport via ABC system periplasm, encoded by WP_073713214.1.
- D-tartrate [periplasm] <=> D-tartrate [cytosol]. D Tartrate facilitated transport periplasm, no gene assigned.
- H+ [periplasm] + Uracil [periplasm] => H+ [cytosol] + Uracil [cytosol]. Uracil transport in via proton symport (periplasm), encoded by WP_073709635.1.
- H+ [periplasm] + Uridine [periplasm] <=> H+ [cytosol] + Uridine [cytosol]. Uridine transport in via proton symport (periplasm), no gene assigned.
- ATP [cytosol] + H2O [cytosol] + D-Xylose [periplasm] => ADP [cytosol] + H+ [cytosol] + Phosphate [cytosol] + D-Xylose [cytosol]. D-xylose transport via ABC system (periplasm), encoded by WP_073708863.1 and WP_073708864.1 and WP_073708865.1.
- H+ [periplasm] + Arsenate [periplasm] <=> Arsenate [cytosol] + H+ [cytosol]. Arsenate reversible transport via symport (periplasm), encoded by WP_083562945.1.
- Arsenate [cytosol] + Sodium [periplasm] => Sodium [cytosol] + Arsenate [periplasm]. Arsenate transporter via sodium antiport (periplasm), no gene assigned.
- D-Carnitine [periplasm] + H+ [periplasm] <=> D-Carnitine [cytosol] + H+ [cytosol]. D-carnitine outward transport (H+ antiport), encoded by WP_073708670.1.
- D-Carnitine [cytosol] + L-Carnitine [periplasm] => L-Carnitine [cytosol] + D-Carnitine [periplasm]. L-carnitine/D-carnitine antiporter (periplasm), no gene assigned.
- ATP [cytosol] + H2O [cytosol] + D Arabinose [periplasm] => ADP [cytosol] + H+ [cytosol] + Phosphate [cytosol] + D Arabinose [cytosol]. D-arabinose transport via ABC system (periplasm), no gene assigned.
- H+ [periplasm] + D Arabinose [cytosol] => H+ [cytosol] + D Arabinose [periplasm]. D-arabinose transport via proton antiport (periplasm), encoded by WP_073708338.1 or WP_073713398.1 or WP_073713941.1.
- ATP [cytosol] + Reduced glutathione [cytosol] + H2O [cytosol] => ADP [cytosol] + H+ [cytosol] + Phosphate [cytosol] + Reduced glutathione [periplasm]. Glutathione export via ABC system (cytoplasm to periplasm), encoded by WP_073713034.1 and WP_083562818.1.
- ATP [cytosol] + H2O [cytosol] + Reduced glutathione [periplasm] => ADP [cytosol] + Reduced glutathione [cytosol] + H+ [cytosol] + Phosphate [cytosol]. Reduced glutathione via ABC system (periplasm), encoded by WP_073709401.1 and WP_073709402.1 and WP_073713472.1 and WP_083563127.1.
- Lactose [cytosol] + H+ [periplasm] => H+ [cytosol] + Lactose [periplasm]. Lactose transport via proton aniport (periplasm), encoded by WP_073713941.1.
- H+ [periplasm] + Lactose [periplasm] <=> H+ [cytosol] + Lactose [cytosol]. Lactose transport via proton symport (periplasm), no gene assigned.
- H+ [periplasm] + Melibiose [periplasm] => H+ [cytosol] + Melibiose [cytosol]. Melibiose transport in via symport (periplasm), no gene assigned.
- Melibiose [cytosol] + H+ [periplasm] => H+ [cytosol] + Melibiose [periplasm]. Melibiose transport in via antiport (periplasm), encoded by WP_073713941.1.

Subsystem: Transport, Inner Membrane